PI-3K cascade:FGFR2

Organism: Bos taurus
Source: Reactome R-BTA-5654695

Inferred computationally, by protein orthology, from the curated human pathway; names of forms and residue numbers follow that pathway's proteins.

PMID: 12089343, 12558974, 11057895, 10918587, 15863030

Parent pathway: Downstream signaling of activated FGFR2

Steps in order:

1. Binding of PIK3 regulatory alpha subunit to GRB2:GAB1
PIK3R1 + GRB2:GAB1 → GRB2:GAB1:PIK3R1
Location: cytosol
Where:
  GRB2:GAB1 = complex of GAB1, GRB2-1
  GRB2:GAB1:PIK3R1 = complex of PIK3R1, GRB2:GAB1
PMID: 11606067
Follows, from another pathway: Binding of GRB2 to GAB1 (in GAB1 signalosome)
Next: step 2, step 5
Leads on, in another pathway, to: Activated FGFR1:p-FRS2 binds GRB2:GAB1:PIK3R1 (in PI-3K cascade:FGFR1); Activated FGFR1:p-FRS2:p-PPTN11 binds GRB2:GAB1:PI3KR1 (in PI-3K cascade:FGFR1); Activated FGFR4:p-FRS2 binds GRB2:GAB1:PIK3R1 (in PI-3K cascade:FGFR4); Activated FGFR4:p-FRS2:p-PPTN11 binds GRB2:GAB1:PI3KR1 (in PI-3K cascade:FGFR4); Activated FGFR3:p-FRS2 binds GRB2:GAB1:PIK3R1 (in PI-3K cascade:FGFR3); Activated FGFR3:p-FRS2:p-PPTN11 binds GRB2:GAB1:PI3KR1 (in PI-3K cascade:FGFR3)

2. Activated FGFR2:p-FRS2:p-PPTN11 binds GRB2:GAB1:PI3KR1
GRB2:GAB1:PIK3R1 [cytosol] + Activated FGFR2:p-FRS2:p-PTPN11 [plasma membrane] → Activated FGFR2:p-FRS2:p-PTPN11:GRB2:GAB1:PIK3R1 [plasma membrane]
Where:
  Activated FGFR2:p-FRS2:p-PTPN11 = complex of p-Y542,Y580-PTPN11, Activated FGFR2:p-FRS2
  p-Y542,Y580-PTPN11: with O4'-phospho-L-tyrosine at 542, O4'-phospho-L-tyrosine at 580
  Activated FGFR2:p-FRS2 = complex of Activated FGFR2, phospho-FRS2(1-508) {O4'-phospho-L-tyrosine at 436, O4'-phospho-L-tyrosine at 196, O4'-phospho-L-tyrosine at 306, O4'-phospho-L-tyrosine at 349, O4'-phospho-L-tyrosine at 392, O4'-phospho-L-tyrosine at 471}
  Activated FGFR2 = any of Activated FGFR2b homodimer bound to FGF, Activated FGFR2c homodimer bound to FGF
  Activated FGFR2b homodimer bound to FGF = any of Activated FGFR2b long homodimer, Activated FGFR2b short homodimer bound to FGF
  Activated FGFR2b long homodimer = complex of HS, 2 FGFR2b-binding FGFs, 2 p-8Y-FGFR2-3
  HS = heparan sulfate
  FGFR2b-binding FGFs = any of FGF1, FGF3, FGF7, FGF10, FGF22
  p-8Y-FGFR2-3: with O4'-phospho-L-tyrosine at 467, O4'-phospho-L-tyrosine at 587, O4'-phospho-L-tyrosine at 589, O4'-phospho-L-tyrosine at 657, O4'-phospho-L-tyrosine at 658, O4'-phospho-L-tyrosine at 734, O4'-phospho-L-tyrosine at 770, O4'-phospho-L-tyrosine at 780
  Activated FGFR2b short homodimer bound to FGF = complex of 2 phospho-Phosphorylated Fibroblast growth factor receptor 2b short (FGFR2), HS, 2 FGFR2b-binding FGFs
  phospho-Phosphorylated Fibroblast growth factor receptor 2b short (FGFR2): with O4'-phospho-L-tyrosine at 465, O4'-phospho-L-tyrosine at 585, O4'-phospho-L-tyrosine at 587, O4'-phospho-L-tyrosine at 655, O4'-phospho-L-tyrosine at 656, O4'-phospho-L-tyrosine at 732, O4'-phospho-L-tyrosine at 768, O4'-phospho-L-tyrosine at 777
  Activated FGFR2c homodimer bound to FGF = any of Activated FGFR2c long homodimer, Activated FGFR2c short homodimer bound to FGF
  Activated FGFR2c long homodimer = complex of 2 FGFR2c-binding FGFs, HS, 2 p-8Y-FGFR2c long (FGFR2)
  FGFR2c-binding FGFs = any of FGF1, FGF2(143-288), FGF4, FGF5-1, FGF6, FGF8-1, FGF9, FGF16, FGF17-1, FGF18, FGF20, GalNAc-T178-FGF23(25-251)
  GalNAc-T178-FGF23(25-251): with O-(N-acetylamino)galactosyl-L-threonine at 178
  p-8Y-FGFR2c long (FGFR2): with O4'-phospho-L-tyrosine at 466, O4'-phospho-L-tyrosine at 586, O4'-phospho-L-tyrosine at 588, O4'-phospho-L-tyrosine at 656, O4'-phospho-L-tyrosine at 657, O4'-phospho-L-tyrosine at 733, O4'-phospho-L-tyrosine at 769, O4'-phospho-L-tyrosine at 779
  Activated FGFR2c short homodimer bound to FGF = complex of 2 FGFR2c-binding FGFs, HS, 2 p-8Y-FGFR2-5
  p-8Y-FGFR2-5: with O4'-phospho-L-tyrosine at 464, O4'-phospho-L-tyrosine at 584, O4'-phospho-L-tyrosine at 586, O4'-phospho-L-tyrosine at 654, O4'-phospho-L-tyrosine at 655, O4'-phospho-L-tyrosine at 731, O4'-phospho-L-tyrosine at 767, O4'-phospho-L-tyrosine at 777
  Activated FGFR2:p-FRS2:p-PTPN11:GRB2:GAB1:PIK3R1 = complex of GRB2:GAB1:PIK3R1, Activated FGFR2:p-FRS2:p-PTPN11
PMID: 9299490, 9045692, 9632781, 11353842
Follows, from another pathway: Activated FGFR2 phosphorylates FRS2 (in FRS-mediated FGFR2 signaling)
Next: step 3

3. Activated FGFR2:p-FRS2:p-PPTN11:GRB2:GAB1:PIK3R1 binds PIK3CA
PIK3CA [cytosol] + Activated FGFR2:p-FRS2:p-PTPN11:GRB2:GAB1:PIK3R1 [plasma membrane] → Activated FGFR2:p-FRS2:p-PTPN11:GRB2:GAB1:PI3K [plasma membrane]
Where:
  Activated FGFR2:p-FRS2:p-PTPN11:GRB2:GAB1:PI3K = complex of PIK3CA, Activated FGFR2:p-FRS2:p-PTPN11:GRB2:GAB1:PIK3R1
PMID: 21827948, 19805105, 11606067, 11353842, 15863030, 10648629
Next: step 4
Leads on, in another pathway, to: PI3K phosphorylates PIP2 to PIP3 (in PI3K/AKT Signaling)

4. FGFR2- and PTPN11- associated PI3K phosphorylates PIP2 to PIP3
ATP [cytosol] + PIP2 [plasma membrane] → ADP [cytosol] + PIP3 [plasma membrane]
Enzyme or catalyst: Activated FGFR2:p-FRS2:p-PTPN11:GRB2:GAB1:PI3K [plasma membrane], 1-phosphatidylinositol-4,5-bisphosphate 3-kinase activity (EC 2.7.1.153)
Where:
  PIP2 = 1-phosphatidyl-1D-myo-inositol 4,5-bisphosphate(5-)
  PIP3 = 1-phosphatidyl-1D-myo-inositol 3,4,5-trisphosphate(7-)
PMID: 11353842, 15863030

5. Activated FGFR2:p-FRS2 binds GRB2:GAB1:PIK3R1
GRB2:GAB1:PIK3R1 [cytosol] + Activated FGFR2:p-FRS2 [plasma membrane] → Activated FGFR2:p-FRS2:GRB2:GAB1:PIK3R1 [plasma membrane]
Where:
  Activated FGFR2:p-FRS2:GRB2:GAB1:PIK3R1 = complex of GRB2:GAB1:PIK3R1, Activated FGFR2:p-FRS2
PMID: 14534538, 9182757, 11353842, 9632781
Follows, from another pathway: Activated FGFR2 phosphorylates FRS2 (in FRS-mediated FGFR2 signaling)
Next: step 6

6. Activated FGFR2:p-FRS2:GRB2:GAB1:PI3KR1 binds PIK3CA
PIK3CA [cytosol] + Activated FGFR2:p-FRS2:GRB2:GAB1:PIK3R1 [plasma membrane] → Activated FGFR2:p-FRS2:GRB2:GAB1:PI3K [plasma membrane]
Where:
  Activated FGFR2:p-FRS2:GRB2:GAB1:PI3K = complex of PIK3CA, Activated FGFR2:p-FRS2:GRB2:GAB1:PIK3R1
PMID: 21827948, 19805105, 11606067, 11353842, 15863030, 10648629
Next: step 7
Leads on, in another pathway, to: PI3K phosphorylates PIP2 to PIP3 (in PI3K/AKT Signaling)

7. FGFR2-associated PI3K phosphorylates PIP2 to PIP3
ATP [cytosol] + PIP2 [plasma membrane] → ADP [cytosol] + PIP3 [plasma membrane]
Enzyme or catalyst: Activated FGFR2:p-FRS2:GRB2:GAB1:PI3K [plasma membrane], 1-phosphatidylinositol-4,5-bisphosphate 3-kinase activity (EC 2.7.1.153)
PMID: 11353842

Genes (23): FGF1, FGF10, FGF16, FGF17, FGF18, FGF2, FGF20, FGF22, FGF23, FGF3, FGF4, FGF5, FGF6, FGF7, FGF8, FGF9, FGFR2, FRS2, GAB1, GRB2, PIK3CA, PIK3R1, PTPN11